Heme O biosynthesis in Halovenus aranensis

Class: Porphyrin-containing compound metabolism. Proteins placed by automatic annotation (unreviewed entries).

Sub-pathway: heme O from protoheme
Step 1 of 1: heme o synthase (EC 2.5.1.141). Genes: ctaB (SAMN05216226_10489, A0A1G8U729), ctaB (SAMN05216226_107131, A0A1G8VSF9)
  heme b + (2E,6E)-farnesyl diphosphate + H2O = Fe(II)-heme o + diphosphate [RHEA:28070]
